Tricarboxylic acid cycle in Anaplasma phagocytophilum str. HZ

Class: Carbohydrate metabolism. Proteins placed by automatic annotation (unreviewed entries).

Sub-pathway: isocitrate from oxaloacetate
Step 1 of 2: citrate synthase (unknown stereospecificity) (EC 2.3.3.16); citrate (Si)-synthase (EC 2.3.3.1). Genes: gltA (APH_1232, Q2GIP0)
  oxaloacetate + acetyl-CoA + H2O = citrate + CoA + H(+) [RHEA:16845]
Step 2 of 2: aconitate hydratase (EC 4.2.1.3); 2-methylisocitrate dehydratase (EC 4.2.1.99). Genes: acnA (APH_1117, Q2GIY7)
  citrate = D-threo-isocitrate [RHEA:10336]
  (2S,3R)-3-hydroxybutane-1,2,3-tricarboxylate = 2-methyl-cis-aconitate + H2O [RHEA:17941]

Sub-pathway: succinate from succinyl-CoA (ligase route)
Step 1 of 1: succinate--CoA ligase (ADP-forming) (EC 6.2.1.5); succinate--CoA ligase (GDP-forming) (EC 6.2.1.4). Genes: sucD (APH_1053, Q2GJ41)
  succinate + ATP + CoA = succinyl-CoA + ADP + phosphate [RHEA:17661]
  GTP + succinate + CoA = succinyl-CoA + GDP + phosphate [RHEA:22120]

Sub-pathway: fumarate from succinate (eukaryal route)
Step 1 of 1: succinate dehydrogenase (EC 1.3.5.1). Genes: sdhA-2 (APH_0161, Q2GLG6), sdhB-1 (APH_0159, Q2GLG8), sdhA-1 (APH_0158, Q2GLG9)
  a quinone + succinate = fumarate + a quinol [RHEA:40523]

Sub-pathway: (S)-malate from fumarate
Step 1 of 1: fumarate hydratase (EC 4.2.1.2). Genes: fumC (APH_0247, Q2GL87)
  (S)-malate = fumarate + H2O [RHEA:12460]

Not placed at a step:
Other members. Genes: sdhC (APH_0999, Q2GJ90), sdhD (APH_0998, Q2GJ91)
